phaeogem Hapterophycus canaliculatus MALE: oleate biosynthesis IV (anaerobic)
Organism: Hapterophycus canaliculatus
13 reactions and 13 genes.

1. RXN-16615
   a (3Z)-dodec-3-enoyl-[acp] + a malonyl-[acp] + H+ → a (5Z)-3-oxo-tetradec-5-enoyl-[acp] + a soluble [acyl-carrier protein] + CO2  (cytosol)
   Genes: (H_canaliculatus_M_contigs23012_1_1) or (H_canaliculatus_M_contigs31854_1_1)

2. RXN-16616
   NADPH + a (5Z)-3-oxo-tetradec-5-enoyl-[acp] + H+ → a (3R,5Z)-3-hydroxy-tetradec-5-enoyl-[acp] + NADP+  (cytosol)
   Genes: (H_canaliculatus_M_contigs75203_1_1) or (H_canaliculatus_M_contigs565_1_1) or (H_canaliculatus_M_contigs11964_1_1) or (H_canaliculatus_M_contigs12136_1_1) or (H_canaliculatus_M_contigs73919_1_1 and H_canaliculatus_M_contigs1306_1_1)

3. RXN-16619
   a (3R,5Z)-3-hydroxy-tetradec-5-enoyl-[acp] → a (2E,5Z)-tetradeca-2,5-dienoyl-[acp] + H2O  (cytosol)
   Genes: H_canaliculatus_M_contigs17787_1_1

4. RXN-16620
   a (2E,5Z)-tetradeca-2,5-dienoyl-[acp] + NADH + H+ → a (5Z)-tetradec-5-enoyl-[acp] + NAD+  (cytosol)
   Genes: (H_canaliculatus_M_contigs44067_1_1 and H_canaliculatus_M_contigs50480_1_1) or (H_canaliculatus_M_contigs28239_1_1)

5. RXN-16621
   H+ + a (5Z)-tetradec-5-enoyl-[acp] + a malonyl-[acp] → a (7Z)-3-oxo-hexadec-7-enoyl-[acp] + a soluble [acyl-carrier protein] + CO2  (cytosol)
   Genes: (H_canaliculatus_M_contigs23012_1_1) or (H_canaliculatus_M_contigs31854_1_1)

6. RXN-16622
   a (7Z)-3-oxo-hexadec-7-enoyl-[acp] + H+ + NADPH → a (3R,7Z)-3-hydroxy-hexadec-7-enoyl-[acp] + NADP+  (cytosol)
   Genes: (H_canaliculatus_M_contigs75203_1_1) or (H_canaliculatus_M_contigs565_1_1) or (H_canaliculatus_M_contigs11964_1_1) or (H_canaliculatus_M_contigs12136_1_1) or (H_canaliculatus_M_contigs73919_1_1 and H_canaliculatus_M_contigs1306_1_1)

7. RXN-16623
   a (3R,7Z)-3-hydroxy-hexadec-7-enoyl-[acp] → a (2E,7Z)-hexadeca-2,7-dienoyl-[acp] + H2O  (cytosol)
   Genes: H_canaliculatus_M_contigs17787_1_1

8. RXN-16624
   a (2E,7Z)-hexadeca-2,7-dienoyl-[acp] + NADH + H+ → a (7Z)-hexadec-7-enoyl-[acp] + NAD+  (cytosol)
   Genes: (H_canaliculatus_M_contigs44067_1_1 and H_canaliculatus_M_contigs50480_1_1) or (H_canaliculatus_M_contigs28239_1_1)

9. RXN-16625
   a (7Z)-hexadec-7-enoyl-[acp] + a malonyl-[acp] + H+ → a (9Z)-3-oxo-octadec-9-enoyl-[acp] + a soluble [acyl-carrier protein] + CO2  (cytosol)
   Genes: (H_canaliculatus_M_contigs23012_1_1) or (H_canaliculatus_M_contigs31854_1_1)

10. RXN-16626
   a (9Z)-3-oxo-octadec-9-enoyl-[acp] + NADPH + H+ → a (3R,9Z)-3-hydroxy-octadec-9-enoyl-[acp] + NADP+  (cytosol)
   Genes: (H_canaliculatus_M_contigs75203_1_1) or (H_canaliculatus_M_contigs565_1_1) or (H_canaliculatus_M_contigs11964_1_1) or (H_canaliculatus_M_contigs12136_1_1) or (H_canaliculatus_M_contigs73919_1_1 and H_canaliculatus_M_contigs1306_1_1)

11. RXN-16627
   a (3R,9Z)-3-hydroxy-octadec-9-enoyl-[acp] → H2O + a (2E,9Z)-octadeca-2,9-dienoyl-[acp]  (cytosol)
   Genes: H_canaliculatus_M_contigs17787_1_1

12. RXN-16628
   a (2E,9Z)-octadeca-2,9-dienoyl-[acp] + NADH + H+ → an oleoyl-[acp] + NAD+  (cytosol)
   Genes: (H_canaliculatus_M_contigs44067_1_1 and H_canaliculatus_M_contigs50480_1_1) or (H_canaliculatus_M_contigs28239_1_1)

13. (3R)-3-Hydroxybutanoyl-[acyl-carrier-protein] hydro-lyase (RXN-9533)
   a (3R)-3-hydroxydodecanoyl-[acp] → a (2E)-dodec-2-enoyl-[acp] + H2O  (cytosol)
   Genes: H_canaliculatus_M_contigs6846_1_2 and H_canaliculatus_M_contigs17787_1_1

Genes: H_canaliculatus_M_contigs23012_1_1, H_canaliculatus_M_contigs31854_1_1, H_canaliculatus_M_contigs75203_1_1, H_canaliculatus_M_contigs565_1_1, H_canaliculatus_M_contigs11964_1_1, H_canaliculatus_M_contigs12136_1_1, H_canaliculatus_M_contigs73919_1_1, H_canaliculatus_M_contigs1306_1_1, H_canaliculatus_M_contigs17787_1_1, H_canaliculatus_M_contigs44067_1_1, H_canaliculatus_M_contigs50480_1_1, H_canaliculatus_M_contigs28239_1_1, H_canaliculatus_M_contigs6846_1_2